Organism: Acaromyces ingoldii. Proteins placed by automatic annotation (unreviewed entries).

Other members. Genes: FA10DRAFT_247898 (A0A316Z0K2)

Pathway: IMP biosynthesis via salvage pathway (purine metabolism) in Acaromyces ingoldii.
